# beta-Alanine metabolism - Bacteroides caccae
KEGG pathway bcac00410
Organism: Bacteroides caccae (Prokaryotes > Bacteria > Bacteroidota > Bacteroides)
Projected from a reference pathway through KEGG orthologs, so not all of it need apply to this organism.
Class: Metabolism > Metabolism of other amino acids

Reactions:
- beta-Alanine => Pantothenate. ATP + (R)-Pantoate + beta-Alanine <=> AMP + Diphosphate + Pantothenate (R02473, EC 6.3.2.1). Catalysed by pantoate--beta-alanine ligase: CGC64_07755.
- L-Aspartate => beta-Alanine. L-Aspartate <=> beta-Alanine + CO2 (R00489, EC 4.1.1.11, 4.1.1.15). Catalysed by aspartate 1-decarboxylase: CGC64_07760; glutamate decarboxylase: CGC64_01405.
